Pathway: Ubiquinone and other terpenoid-quinone biosynthesis - Desulfocapsa sulfexigens
KEGG pathway dsf00130
Organism: Desulfocapsa sulfexigens (Prokaryotes > Bacteria > Thermodesulfobacteriota > Desulfocapsa)
Derived from the reference map by orthology, which does not show that the pathway is active here.
Class: Metabolism > Metabolism of cofactors and vitamins

[Menaquinone biosynthesis, futalosine pathway (module M00930, complete in this genome)]
Step 1: Chorismate => 3-[(1-Carboxyvinyl)oxy]benzoate. Chorismate <=> 3-[(1-Carboxyvinyl)oxy]benzoate + H2O (R10666, EC 4.2.1.151). Catalysed by chorismate dehydratase: UWK_02738.
Step 2: 3-[(1-Carboxyvinyl)oxy]benzoate => 6-Amino-6-deoxyfutalosine. S-Adenosyl-L-methionine + 3-[(1-Carboxyvinyl)oxy]benzoate + H2O <=> 6-Amino-6-deoxyfutalosine + L-Methionine + HCO3- (R10667, EC 2.5.1.120). Catalysed by aminodeoxyfutalosine synthase: UWK_02735.
Step 3: 6-Amino-6-deoxyfutalosine => Futalosine. 6-Amino-6-deoxyfutalosine + H2O <=> Futalosine + Ammonia (R10695, EC 3.5.4.40). Catalysed by aminodeoxyfutalosine deaminase: UWK_02737.
Step 4: Futalosine => Dehypoxanthine futalosine. Futalosine + H2O <=> Dehypoxanthine futalosine + Hypoxanthine (R08587, EC 3.2.2.26). Catalysed by futalosine hydrolase: UWK_02144.
Step 5: Dehypoxanthine futalosine => Cyclic dehypoxanthine futalosine. Dehypoxanthine futalosine + S-Adenosyl-L-methionine <=> Cyclic dehypoxanthine futalosine + 5'-Deoxyadenosine + L-Methionine (R08588, EC 1.21.98.1). Catalysed by cyclic dehypoxanthinyl futalosine synthase: UWK_02736.
Step 6: Cyclic dehypoxanthine futalosine => 1,4-Dihydroxy-6-naphthoate. Cyclic dehypoxanthine futalosine <=> 1,4-Dihydroxy-6-naphthoate + Glycerone (R08589, EC 4.1.99.29). Catalysed by 5,8-dihydroxy-2-naphthoate synthase: UWK_02145.

[Further reactions]
  4-Hydroxybenzoate + all-trans-Polyprenyl diphosphate => 4-Hydroxy-3-polyprenylbenzoate. all-trans-Polyprenyl diphosphate + 4-Hydroxybenzoate <=> 4-Hydroxy-3-polyprenylbenzoate + Diphosphate (R05000, EC 2.5.1.39). Catalysed by 4-hydroxybenzoate polyprenyltransferase: UWK_02740.
  2-Methoxy-6-all-trans-polyprenyl-1,4-benzoquinol => 5-Methoxy-2-methyl-3-(all-trans-polyprenyl)benzene-1,4-diol. S-Adenosyl-L-methionine + 2-Methoxy-6-all-trans-polyprenyl-1,4-benzoquinol <=> S-Adenosyl-L-homocysteine + 5-Methoxy-2-methyl-3-(all-trans-polyprenyl)benzene-1,4-diol (R09737, EC 2.1.1.201). Catalysed by demethylmenaquinone methyltransferase / 2-methoxy-6-polyprenyl-1,4-benzoquinol methylase: UWK_03546.
  Demethylmenaquinol => Menaquinol. Demethylmenaquinol + S-Adenosyl-L-methionine <=> Menaquinol + S-Adenosyl-L-homocysteine (R09736, EC 2.1.1.163). Catalysed by demethylmenaquinone methyltransferase / 2-methoxy-6-polyprenyl-1,4-benzoquinol methylase: UWK_03546.
  4-Hydroxy-3-polyprenylbenzoate => 2-Polyprenylphenol. 2-Polyprenylphenol + CO2 <=> 4-Hydroxy-3-polyprenylbenzoate (R04985, EC 4.1.1.98). Catalysed by flavin prenyltransferase: UWK_02739.
  2-Polyprenyl-6-methoxy-1,4-benzoquinone + S-Adenosyl-L-methionine <=> 2-Polyprenyl-3-methyl-6-methoxy-1,4-benzoquinone + S-Adenosyl-L-homocysteine (R08774). Catalysed by demethylmenaquinone methyltransferase / 2-methoxy-6-polyprenyl-1,4-benzoquinol methylase: UWK_03546.

[Modules complete in this genome]
  Menaquinone biosynthesis, futalosine pathway (M00930)
